Organism: Pectobacterium parmentieri SCC3193, genome GCF_000260925.1 (Gammaproteobacteria); 11 of 11 orthologous groups of one pathway present.

- IlvA, Threonine deaminase (COG1171; EC 4.3.1.19): W5S_RS12295 (WP_014700191.1, 324 aa), W5S_RS21255 (WP_014701816.1, 514 aa), W5S_RS23915 (WP_014699501.1, 334 aa)
  L-threonine = 2-oxobutanoate + NH4(+)
- IlvB, Acetolactate synthase large subunit (COG0028; EC 2.2.1.6): W5S_RS03640 (WP_012822565.1, 559 aa), W5S_RS19060 (WP_014701437.1, 572 aa), W5S_RS19155 (WP_014701456.1, 554 aa), W5S_RS21275 (WP_014701819.1, 548 aa)
  2 pyruvate + H(+) = (2S)-2-acetolactate + CO2
- IlvH, Acetolactate synthase small subunit (COG0440; EC 2.2.1.6): W5S_RS19055 (WP_014701436.1, 163 aa), W5S_RS19160 (WP_014701457.1, 97 aa)
  2 pyruvate + H(+) = (2S)-2-acetolactate + CO2
- IlvC, Ketol-acid reductoisomerase (COG0059; EC 1.1.1.86): W5S_RS21235 (WP_005969112.1, 492 aa)
  (1) (2R)-2,3-dihydroxy-3-methylbutanoate + NADP(+) = (2S)-2-acetolactate + NADPH + H(+). (2) (2R,3R)-2,3-dihydroxy-3-methylpentanoate + NADP(+) = (S)-2-ethyl-2-hydroxy-3-oxobutanoate + NADPH + H(+)
- IlvD, Dihydroxyacid dehydratase (COG0129; EC 4.2.1.9): W5S_RS13360 (WP_043898807.1, 607 aa), W5S_RS18640 (WP_014701355.1, 655 aa), W5S_RS21260 (WP_014701817.1, 616 aa)
  (2R)-2,3-dihydroxy-3-methylbutanoate = 3-methyl-2-oxobutanoate + H2O
- LeuA, Isopropylmalate synthase (COG0119; EC 2.3.3.13): W5S_RS19070 (WP_014701439.1, 532 aa)
  3-methyl-2-oxobutanoate + acetyl-CoA + H2O = (2S)-2-isopropylmalate + CoA + H(+)
- LeuC, 3-isopropylmalate dehydratase large subunit (COG0065; EC 4.2.1.33): W5S_RS05910 (WP_014698991.1, 472 aa), W5S_RS19080 (WP_014701441.1, 466 aa)
  (2R,3S)-3-isopropylmalate = (2S)-2-isopropylmalate
- LeuD, 3-isopropylmalate dehydratase small subunit (COG0066; EC 4.2.1.33): W5S_RS05915 (WP_025919148.1, 203 aa), W5S_RS19085 (WP_014701442.1, 200 aa)
  (2R,3S)-3-isopropylmalate = (2S)-2-isopropylmalate
- IlvE, Branched-chain amino acid aminotransferase (COG0115; EC 2.6.1.42): W5S_RS06340 (WP_014699069.1, 286 aa), W5S_RS13515 (WP_014700415.1, 265 aa), W5S_RS21265 (WP_014701818.1, 308 aa)
  L-leucine + 2-oxoglutarate = 4-methyl-2-oxopentanoate + L-glutamate
- AspB, Alanine aminotransferase (COG0436; EC 2.6.1.2): W5S_RS06350 (WP_014699071.1, 413 aa), W5S_RS06775 (WP_014699146.1, 404 aa), W5S_RS17430 (WP_014701130.1, 385 aa)
  L-alanine + 2-oxoglutarate = pyruvate + L-glutamate
- TyrB, Aromatic amino acid transferase (COG1448; EC 2.6.1.57): W5S_RS09745 (WP_014699709.1, 396 aa), W5S_RS18350 (WP_014701294.1, 397 aa)
  an aromatic L-alpha-amino acid + 2-oxoglutarate = an aromatic oxo-acid + L-glutamate

Pathway or system: Isoleucine, leucine, valine biosynthesis.
